# Metabolism of xenobiotics by cytochrome P450 - Mercenaria mercenaria (northern quahog)
KEGG pathway mmer00980
Organism: Mercenaria mercenaria (northern quahog) (Eukaryotes > Animals > other Protostomes > Mollusks)
Projected from a reference pathway through KEGG orthologs, so not all of it need apply to this organism.
Class: Metabolism > Xenobiotics biodegradation and metabolism

Reactions:
  Naphthalene => (1S,2R)-Naphthalene 1,2-oxide + (1R,2S)-Naphthalene 1,2-oxide. Naphthalene + NADPH + Oxygen + H+ <=> (1R,2S)-Naphthalene 1,2-oxide + NADP+ + H2O (R07000, EC 1.14.14.1, 1.14.14.-). Catalysed by cytochrome P450 family 1 subfamily A2: 123552212; cytochrome P450 family 2 subfamily E1: 123542169.
  (1R,2S)-Naphthalene 1,2-oxide => (1R)-Hydroxy-(2R)-glutathionyl-1,2-dihydronaphthalene. (1R,2S)-Naphthalene 1,2-oxide + Glutathione <=> (1R)-Hydroxy-(2R)-glutathionyl-1,2-dihydronaphthalene (R07002, EC 2.5.1.18). Catalysed by glutathione S-transferase: 123527591, 123528494, 123528786, 123528787, 123528901, 123529003, 123529042, 123529089, 123529302, 123529399, 123529566, 123529904, 123530109, 123532605, 123533687, 123533773, 123534191, 123534451, 123534469, 123534703, 123534896, 123535246, 123535469, 123537178, 123542572, 123543394, 123548297, 123548298, 123548652, 123549215, 123549780, 123549781, 123550000, 123551380, 123556705, 123558839, 123559587, 123564812; prostaglandin-H2 D-isomerase / glutathione transferase: 123528493, 123529620, 123529881, 123530108, 123530169; glutathione S-transferase kappa 1: 123526324, 128548357; glutathione S-transferase P: 123556194.
  (1S,2R)-Naphthalene 1,2-oxide => (1R)-Glutathionyl-(2R)-hydroxy-1,2-dihydronaphthalene. (1S,2R)-Naphthalene 1,2-oxide + Glutathione <=> (1R)-Glutathionyl-(2R)-hydroxy-1,2-dihydronaphthalene (R07003, EC 2.5.1.18). Catalysed by glutathione S-transferase: 123527591, 123528494, 123528786, 123528787, 123528901, 123529003, 123529042, 123529089, 123529302, 123529399, 123529566, 123529904, 123530109, 123532605, 123533687, 123533773, 123534191, 123534451, 123534469, 123534703, 123534896, 123535246, 123535469, 123537178, 123542572, 123543394, 123548297, 123548298, 123548652, 123549215, 123549780, 123549781, 123550000, 123551380, 123556705, 123558839, 123559587, 123564812; prostaglandin-H2 D-isomerase / glutathione transferase: 123528493, 123529620, 123529881, 123530108, 123530169; glutathione S-transferase kappa 1: 123526324, 128548357; glutathione S-transferase P: 123556194.
  (1S,2R)-Naphthalene 1,2-oxide => (1S)-Hydroxy-(2S)-glutathionyl-1,2-dihydronaphthalene. (1S,2R)-Naphthalene 1,2-oxide + Glutathione <=> (1S)-Hydroxy-(2S)-glutathionyl-1,2-dihydronaphthalene (R07004, EC 2.5.1.18). Catalysed by glutathione S-transferase: 123527591, 123528494, 123528786, 123528787, 123528901, 123529003, 123529042, 123529089, 123529302, 123529399, 123529566, 123529904, 123530109, 123532605, 123533687, 123533773, 123534191, 123534451, 123534469, 123534703, 123534896, 123535246, 123535469, 123537178, 123542572, 123543394, 123548297, 123548298, 123548652, 123549215, 123549780, 123549781, 123550000, 123551380, 123556705, 123558839, 123559587, 123564812; prostaglandin-H2 D-isomerase / glutathione transferase: 123528493, 123529620, 123529881, 123530108, 123530169; glutathione S-transferase kappa 1: 123526324, 128548357; glutathione S-transferase P: 123556194.
  Naphthalene => (1S,2R)-Naphthalene 1,2-oxide + (1R,2S)-Naphthalene 1,2-oxide. Naphthalene + NADPH + Oxygen + H+ <=> (1S,2R)-Naphthalene 1,2-oxide + NADP+ + H2O (R07001, EC 1.14.14.1, 1.14.14.-). Catalysed by cytochrome P450 family 1 subfamily A2: 123552212; cytochrome P450 family 2 subfamily E1: 123542169.
  1-Nitronaphthalene => 1-Nitronaphthalene-5,6-oxide + 1-Nitronaphthalene-7,8-oxide. 1-Nitronaphthalene + NADPH + Oxygen + H+ <=> 1-Nitronaphthalene-7,8-oxide + NADP+ + H2O (R07021, EC 1.14.14.1, 1.14.14.-). Catalysed by cytochrome P450 family 1 subfamily A2: 123552212; cytochrome P450 family 2 subfamily E1: 123542169.
  1-Nitronaphthalene-7,8-oxide => 1-Nitro-7-hydroxy-8-glutathionyl-7,8-dihydronaphthalene. 1-Nitronaphthalene-7,8-oxide + Glutathione <=> 1-Nitro-7-hydroxy-8-glutathionyl-7,8-dihydronaphthalene (R07023, EC 2.5.1.18). Catalysed by glutathione S-transferase: 123527591, 123528494, 123528786, 123528787, 123528901, 123529003, 123529042, 123529089, 123529302, 123529399, 123529566, 123529904, 123530109, 123532605, 123533687, 123533773, 123534191, 123534451, 123534469, 123534703, 123534896, 123535246, 123535469, 123537178, 123542572, 123543394, 123548297, 123548298, 123548652, 123549215, 123549780, 123549781, 123550000, 123551380, 123556705, 123558839, 123559587, 123564812; prostaglandin-H2 D-isomerase / glutathione transferase: 123528493, 123529620, 123529881, 123530108, 123530169; glutathione S-transferase kappa 1: 123526324, 128548357; glutathione S-transferase P: 123556194.
  1-Nitronaphthalene-7,8-oxide => 1-Nitro-7-glutathionyl-8-hydroxy-7,8-dihydronaphthalene. 1-Nitronaphthalene-7,8-oxide + Glutathione <=> 1-Nitro-7-glutathionyl-8-hydroxy-7,8-dihydronaphthalene (R07024, EC 2.5.1.18). Catalysed by glutathione S-transferase: 123527591, 123528494, 123528786, 123528787, 123528901, 123529003, 123529042, 123529089, 123529302, 123529399, 123529566, 123529904, 123530109, 123532605, 123533687, 123533773, 123534191, 123534451, 123534469, 123534703, 123534896, 123535246, 123535469, 123537178, 123542572, 123543394, 123548297, 123548298, 123548652, 123549215, 123549780, 123549781, 123550000, 123551380, 123556705, 123558839, 123559587, 123564812; prostaglandin-H2 D-isomerase / glutathione transferase: 123528493, 123529620, 123529881, 123530108, 123530169; glutathione S-transferase kappa 1: 123526324, 128548357; glutathione S-transferase P: 123556194.
  1-Nitronaphthalene-5,6-oxide => 1-Nitro-5-hydroxy-6-glutathionyl-5,6-dihydronaphthalene. 1-Nitronaphthalene-5,6-oxide + Glutathione <=> 1-Nitro-5-hydroxy-6-glutathionyl-5,6-dihydronaphthalene (R07025, EC 2.5.1.18). Catalysed by glutathione S-transferase: 123527591, 123528494, 123528786, 123528787, 123528901, 123529003, 123529042, 123529089, 123529302, 123529399, 123529566, 123529904, 123530109, 123532605, 123533687, 123533773, 123534191, 123534451, 123534469, 123534703, 123534896, 123535246, 123535469, 123537178, 123542572, 123543394, 123548297, 123548298, 123548652, 123549215, 123549780, 123549781, 123550000, 123551380, 123556705, 123558839, 123559587, 123564812; prostaglandin-H2 D-isomerase / glutathione transferase: 123528493, 123529620, 123529881, 123530108, 123530169; glutathione S-transferase kappa 1: 123526324, 128548357; glutathione S-transferase P: 123556194.
  1-Nitronaphthalene-5,6-oxide => 1-Nitro-5-glutathionyl-6-hydroxy-5,6-dihydronaphthalene. 1-Nitronaphthalene-5,6-oxide + Glutathione <=> 1-Nitro-5-glutathionyl-6-hydroxy-5,6-dihydronaphthalene (R07026, EC 2.5.1.18). Catalysed by glutathione S-transferase: 123527591, 123528494, 123528786, 123528787, 123528901, 123529003, 123529042, 123529089, 123529302, 123529399, 123529566, 123529904, 123530109, 123532605, 123533687, 123533773, 123534191, 123534451, 123534469, 123534703, 123534896, 123535246, 123535469, 123537178, 123542572, 123543394, 123548297, 123548298, 123548652, 123549215, 123549780, 123549781, 123550000, 123551380, 123556705, 123558839, 123559587, 123564812; prostaglandin-H2 D-isomerase / glutathione transferase: 123528493, 123529620, 123529881, 123530108, 123530169; glutathione S-transferase kappa 1: 123526324, 128548357; glutathione S-transferase P: 123556194.
  1-Nitronaphthalene => 1-Nitronaphthalene-5,6-oxide + 1-Nitronaphthalene-7,8-oxide. 1-Nitronaphthalene + NADPH + Oxygen + H+ <=> 1-Nitronaphthalene-5,6-oxide + NADP+ + H2O (R07022, EC 1.14.14.1, 1.14.14.-). Catalysed by cytochrome P450 family 1 subfamily A2: 123552212; cytochrome P450 family 2 subfamily E1: 123542169.
  Bromobenzene => Bromobenzene-3,4-oxide. Bromobenzene + NADPH + Oxygen + H+ <=> Bromobenzene-3,4-oxide + NADP+ + H2O (R07066, EC 1.14.14.-). Catalysed by cytochrome P450 family 2 subfamily E1: 123542169.
  Bromobenzene-3,4-oxide => 3,4-Dihydro-3-hydroxy-4-S-glutathionyl bromobenzene. Bromobenzene-3,4-oxide + Glutathione <=> 3,4-Dihydro-3-hydroxy-4-S-glutathionyl bromobenzene (R07069, EC 2.5.1.18). Catalysed by glutathione S-transferase: 123527591, 123528494, 123528786, 123528787, 123528901, 123529003, 123529042, 123529089, 123529302, 123529399, 123529566, 123529904, 123530109, 123532605, 123533687, 123533773, 123534191, 123534451, 123534469, 123534703, 123534896, 123535246, 123535469, 123537178, 123542572, 123543394, 123548297, 123548298, 123548652, 123549215, 123549780, 123549781, 123550000, 123551380, 123556705, 123558839, 123559587, 123564812; prostaglandin-H2 D-isomerase / glutathione transferase: 123528493, 123529620, 123529881, 123530108, 123530169; glutathione S-transferase kappa 1: 123526324, 128548357; glutathione S-transferase P: 123556194.
  4-Bromophenol => 4-Bromophenol-2,3-epoxide. 4-Bromophenol + NADPH + Oxygen + H+ <=> 4-Bromophenol-2,3-epoxide + NADP+ + H2O (R07075, EC 1.14.14.-). Catalysed by cytochrome P450 family 2 subfamily E1: 123542169.
  Bromobenzene => Bromobenzene-2,3-oxide. Bromobenzene + NADPH + Oxygen + H+ <=> Bromobenzene-2,3-oxide + NADP+ + H2O (R07068, EC 1.14.14.-). Catalysed by cytochrome P450 family 2 subfamily E1: 123542169.
  Bromobenzene-2,3-oxide => 2,3-Dihydro-2-S-glutathionyl-3-hydroxy bromobenzene. Bromobenzene-2,3-oxide + Glutathione <=> 2,3-Dihydro-2-S-glutathionyl-3-hydroxy bromobenzene (R07070, EC 2.5.1.18). Catalysed by glutathione S-transferase: 123527591, 123528494, 123528786, 123528787, 123528901, 123529003, 123529042, 123529089, 123529302, 123529399, 123529566, 123529904, 123530109, 123532605, 123533687, 123533773, 123534191, 123534451, 123534469, 123534703, 123534896, 123535246, 123535469, 123537178, 123542572, 123543394, 123548297, 123548298, 123548652, 123549215, 123549780, 123549781, 123550000, 123551380, 123556705, 123558839, 123559587, 123564812; prostaglandin-H2 D-isomerase / glutathione transferase: 123528493, 123529620, 123529881, 123530108, 123530169; glutathione S-transferase kappa 1: 123526324, 128548357; glutathione S-transferase P: 123556194.
  Benzo[a]pyrene => Benzo[a]pyrene-4,5-oxide + Benzo[a]pyrene-9,10-oxide + Benzo[a]pyrene-7,8-oxide. Benzo[a]pyrene + NADPH + Oxygen + H+ <=> Benzo[a]pyrene-9,10-oxide + NADP+ + H2O (R07079, EC 1.14.14.1). Catalysed by cytochrome P450 family 1 subfamily B1: 123544838.
  Benzo[a]pyrene-7,8-dihydrodiol => 7,8-Dihydro-7-hydroxy-8-S-glutathionyl-benzo[a]pyrene. Benzo[a]pyrene-7,8-dihydrodiol + Glutathione <=> 7,8-Dihydro-7-hydroxy-8-S-glutathionyl-benzo[a]pyrene + H2O (R07084, EC 2.5.1.18). Catalysed by glutathione S-transferase: 123527591, 123528494, 123528786, 123528787, 123528901, 123529003, 123529042, 123529089, 123529302, 123529399, 123529566, 123529904, 123530109, 123532605, 123533687, 123533773, 123534191, 123534451, 123534469, 123534703, 123534896, 123535246, 123535469, 123537178, 123542572, 123543394, 123548297, 123548298, 123548652, 123549215, 123549780, 123549781, 123550000, 123551380, 123556705, 123558839, 123559587, 123564812; prostaglandin-H2 D-isomerase / glutathione transferase: 123528493, 123529620, 123529881, 123530108, 123530169; glutathione S-transferase kappa 1: 123526324, 128548357; glutathione S-transferase P: 123556194.
  Benzo[a]pyrene-7,8-dihydrodiol => Benzo[a]pyrene-7,8-dihydrodiol-9,10-oxide. Benzo[a]pyrene-7,8-dihydrodiol + NADPH + Oxygen + H+ <=> Benzo[a]pyrene-7,8-dihydrodiol-9,10-oxide + NADP+ + H2O (R07085, EC 1.14.14.1). Catalysed by cytochrome P450 family 1 subfamily B1: 123544838.
  9-Hydroxybenzo[a]pyrene => 9-Hydroxybenzo[a]pyrene-4,5-oxide. 9-Hydroxybenzo[a]pyrene + NADPH + Oxygen + H+ <=> 9-Hydroxybenzo[a]pyrene-4,5-oxide + NADP+ + H2O (R07087, EC 1.14.14.1). Catalysed by cytochrome P450 family 1 subfamily B1: 123544838.
  Benzo[a]pyrene-4,5-oxide => 4,5-Dihydro-4-hydroxy-5-S-glutathionyl-benzo[a]pyrene. Benzo[a]pyrene-4,5-oxide + Glutathione <=> 4,5-Dihydro-4-hydroxy-5-S-glutathionyl-benzo[a]pyrene (R07083, EC 2.5.1.18). Catalysed by glutathione S-transferase: 123527591, 123528494, 123528786, 123528787, 123528901, 123529003, 123529042, 123529089, 123529302, 123529399, 123529566, 123529904, 123530109, 123532605, 123533687, 123533773, 123534191, 123534451, 123534469, 123534703, 123534896, 123535246, 123535469, 123537178, 123542572, 123543394, 123548297, 123548298, 123548652, 123549215, 123549780, 123549781, 123550000, 123551380, 123556705, 123558839, 123559587, 123564812; prostaglandin-H2 D-isomerase / glutathione transferase: 123528493, 123529620, 123529881, 123530108, 123530169; glutathione S-transferase kappa 1: 123526324, 128548357; glutathione S-transferase P: 123556194.
  Benzo[a]pyrene => Benzo[a]pyrene-4,5-oxide + Benzo[a]pyrene-9,10-oxide + Benzo[a]pyrene-7,8-oxide. Benzo[a]pyrene + NADPH + Oxygen + H+ <=> Benzo[a]pyrene-7,8-oxide + NADP+ + H2O (R07080, EC 1.14.14.1). Catalysed by cytochrome P450 family 1 subfamily B1: 123544838.
  Benzo[a]pyrene => Benzo[a]pyrene-4,5-oxide + Benzo[a]pyrene-9,10-oxide + Benzo[a]pyrene-7,8-oxide. Benzo[a]pyrene + NADPH + Oxygen + H+ <=> Benzo[a]pyrene-4,5-oxide + NADP+ + H2O (R07081, EC 1.14.14.1). Catalysed by cytochrome P450 family 1 subfamily B1: 123544838.
  1,1-Dichloroethylene => 2,2-Dichloroacetaldehyde. 1,1-Dichloroethylene + NADPH + Oxygen + H+ <=> 2,2-Dichloroacetaldehyde + NADP+ + H2O (R07088, EC 1.14.14.-). Catalysed by cytochrome P450 family 2 subfamily E1: 123542169.
  2,2-Dichloroacetaldehyde => S-(2,2-Dichloro-1-hydroxy)ethyl glutathione. 2,2-Dichloroacetaldehyde + Glutathione <=> S-(2,2-Dichloro-1-hydroxy)ethyl glutathione (R07091, EC 2.5.1.18). Catalysed by glutathione S-transferase: 123527591, 123528494, 123528786, 123528787, 123528901, 123529003, 123529042, 123529089, 123529302, 123529399, 123529566, 123529904, 123530109, 123532605, 123533687, 123533773, 123534191, 123534451, 123534469, 123534703, 123534896, 123535246, 123535469, 123537178, 123542572, 123543394, 123548297, 123548298, 123548652, 123549215, 123549780, 123549781, 123550000, 123551380, 123556705, 123558839, 123559587, 123564812; prostaglandin-H2 D-isomerase / glutathione transferase: 123528493, 123529620, 123529881, 123530108, 123530169; glutathione S-transferase kappa 1: 123526324, 128548357; glutathione S-transferase P: 123556194.
  1,1-Dichloroethylene => 1,1-Dichloroethylene epoxide. 1,1-Dichloroethylene + NADPH + Oxygen + H+ <=> 1,1-Dichloroethylene epoxide + NADP+ + H2O (R07089, EC 1.14.14.-). Catalysed by cytochrome P450 family 2 subfamily E1: 123542169.
  1,1-Dichloroethylene epoxide => 2-(S-Glutathionyl)acetyl chloride. 1,1-Dichloroethylene epoxide + Glutathione <=> 2-(S-Glutathionyl)acetyl chloride + Hydrochloric acid (R07092, EC 2.5.1.18). Catalysed by glutathione S-transferase: 123527591, 123528494, 123528786, 123528787, 123528901, 123529003, 123529042, 123529089, 123529302, 123529399, 123529566, 123529904, 123530109, 123532605, 123533687, 123533773, 123534191, 123534451, 123534469, 123534703, 123534896, 123535246, 123535469, 123537178, 123542572, 123543394, 123548297, 123548298, 123548652, 123549215, 123549780, 123549781, 123550000, 123551380, 123556705, 123558839, 123559587, 123564812; prostaglandin-H2 D-isomerase / glutathione transferase: 123528493, 123529620, 123529881, 123530108, 123530169; glutathione S-transferase kappa 1: 123526324, 128548357; glutathione S-transferase P: 123556194.
  2-(S-Glutathionyl)acetyl chloride => 2-(S-Glutathionyl)acetyl glutathione. 2-(S-Glutathionyl)acetyl chloride + Glutathione <=> 2-(S-Glutathionyl)acetyl glutathione + Hydrochloric acid (R07094, EC 2.5.1.18). Catalysed by glutathione S-transferase: 123527591, 123528494, 123528786, 123528787, 123528901, 123529003, 123529042, 123529089, 123529302, 123529399, 123529566, 123529904, 123530109, 123532605, 123533687, 123533773, 123534191, 123534451, 123534469, 123534703, 123534896, 123535246, 123535469, 123537178, 123542572, 123543394, 123548297, 123548298, 123548652, 123549215, 123549780, 123549781, 123550000, 123551380, 123556705, 123558839, 123559587, 123564812; prostaglandin-H2 D-isomerase / glutathione transferase: 123528493, 123529620, 123529881, 123530108, 123530169; glutathione S-transferase kappa 1: 123526324, 128548357; glutathione S-transferase P: 123556194.
  1,1-Dichloroethylene => Chloroacetyl chloride. 1,1-Dichloroethylene + NADPH + Oxygen + H+ <=> Chloroacetyl chloride + NADP+ + H2O (R07090, EC 1.14.14.-). Catalysed by cytochrome P450 family 2 subfamily E1: 123542169.
  Chloroacetyl chloride => S-(2-Chloroacetyl)glutathione. Chloroacetyl chloride + Glutathione <=> S-(2-Chloroacetyl)glutathione + Hydrochloric acid (R07093, EC 2.5.1.18). Catalysed by glutathione S-transferase: 123527591, 123528494, 123528786, 123528787, 123528901, 123529003, 123529042, 123529089, 123529302, 123529399, 123529566, 123529904, 123530109, 123532605, 123533687, 123533773, 123534191, 123534451, 123534469, 123534703, 123534896, 123535246, 123535469, 123537178, 123542572, 123543394, 123548297, 123548298, 123548652, 123549215, 123549780, 123549781, 123550000, 123551380, 123556705, 123558839, 123559587, 123564812; prostaglandin-H2 D-isomerase / glutathione transferase: 123528493, 123529620, 123529881, 123530108, 123530169; glutathione S-transferase kappa 1: 123526324, 128548357; glutathione S-transferase P: 123556194.
  Trichloroethene => TCE epoxide. Trichloroethene + NADPH + Oxygen + H+ <=> TCE epoxide + NADP+ + H2O (R07098, EC 1.14.14.1, 1.14.14.-). Catalysed by cytochrome P450 family 1 subfamily A2: 123552212; cytochrome P450 family 2 subfamily E1: 123542169.
  Trichloroethene <=> Chloral. Trichloroethene + NADPH + Oxygen + H+ <=> Chloral + NADP+ + H2O (R07099, EC 1.14.14.1, 1.14.14.-). Catalysed by cytochrome P450 family 1 subfamily A2: 123552212; cytochrome P450 family 2 subfamily E1: 123542169.
  Trichloroethanol => Trichloroacetate. Trichloroethanol + 2 NADPH + 2 Oxygen + 2 H+ <=> Trichloroacetate + 2 NADP+ + 3 H2O (R07107, EC 1.14.14.-). Catalysed by cytochrome P450 family 2 subfamily E1: 123542169.
  Trichloroethene => S-(1,2-Dichlorovinyl)glutathione. Trichloroethene + Glutathione <=> S-(1,2-Dichlorovinyl)glutathione + Hydrochloric acid (R07100, EC 2.5.1.18). Catalysed by glutathione S-transferase: 123527591, 123528494, 123528786, 123528787, 123528901, 123529003, 123529042, 123529089, 123529302, 123529399, 123529566, 123529904, 123530109, 123532605, 123533687, 123533773, 123534191, 123534451, 123534469, 123534703, 123534896, 123535246, 123535469, 123537178, 123542572, 123543394, 123548297, 123548298, 123548652, 123549215, 123549780, 123549781, 123550000, 123551380, 123556705, 123558839, 123559587, 123564812; prostaglandin-H2 D-isomerase / glutathione transferase: 123528493, 123529620, 123529881, 123530108, 123530169; glutathione S-transferase kappa 1: 123526324, 128548357; glutathione S-transferase P: 123556194.
  1,2-Dibromoethane => 2-Bromoacetaldehyde. 1,2-Dibromoethane + NADPH + Oxygen + H+ <=> 2-Bromoacetaldehyde + NADP+ + H2O + Hydrobromic acid (R07112, EC 1.14.14.-). Catalysed by cytochrome P450 family 2 subfamily E1: 123542169.
  2-Bromoacetaldehyde => S-(Formylmethyl)glutathione. 2-Bromoacetaldehyde + Glutathione <=> S-(Formylmethyl)glutathione + Hydrobromic acid (R07116, EC 2.5.1.18). Catalysed by glutathione S-transferase: 123527591, 123528494, 123528786, 123528787, 123528901, 123529003, 123529042, 123529089, 123529302, 123529399, 123529566, 123529904, 123530109, 123532605, 123533687, 123533773, 123534191, 123534451, 123534469, 123534703, 123534896, 123535246, 123535469, 123537178, 123542572, 123543394, 123548297, 123548298, 123548652, 123549215, 123549780, 123549781, 123550000, 123551380, 123556705, 123558839, 123559587, 123564812; prostaglandin-H2 D-isomerase / glutathione transferase: 123528493, 123529620, 123529881, 123530108, 123530169; glutathione S-transferase kappa 1: 123526324, 128548357; glutathione S-transferase P: 123556194.
  1,2-Dibromoethane => Glutathione episulfonium ion. 1,2-Dibromoethane + Glutathione + H+ <=> Glutathione episulfonium ion + 2 Hydrobromic acid (R07113, EC 2.5.1.18). Catalysed by glutathione S-transferase: 123527591, 123528494, 123528786, 123528787, 123528901, 123529003, 123529042, 123529089, 123529302, 123529399, 123529566, 123529904, 123530109, 123532605, 123533687, 123533773, 123534191, 123534451, 123534469, 123534703, 123534896, 123535246, 123535469, 123537178, 123542572, 123543394, 123548297, 123548298, 123548652, 123549215, 123549780, 123549781, 123550000, 123551380, 123556705, 123558839, 123559587, 123564812; prostaglandin-H2 D-isomerase / glutathione transferase: 123528493, 123529620, 123529881, 123530108, 123530169; glutathione S-transferase kappa 1: 123526324, 128548357; glutathione S-transferase P: 123556194.
  Aflatoxin B1 => Aflatoxin M1. Aflatoxin B1 + Oxygen + NADPH + H+ <=> Aflatoxin M1 + H2O + NADP+ (R09405, EC 1.14.14.1). Catalysed by cytochrome P450 family 1 subfamily A2: 123552212.
  Aflatoxin B1 => Aflatoxin B1-endo-8,9-epoxide. Aflatoxin B1 + Oxygen + NADPH + H+ <=> Aflatoxin B1-endo-8,9-epoxide + H2O + NADP+ (R09407, EC 1.14.14.1). Catalysed by cytochrome P450 family 1 subfamily A2: 123552212.
  Aflatoxin B1 => Aflatoxin B1-exo-8,9-epoxide. Aflatoxin B1 + Oxygen + NADPH + H+ <=> Aflatoxin B1-exo-8,9-epoxide + H2O + NADP+ (R09408, EC 1.14.14.1). Catalysed by cytochrome P450 family 1 subfamily A2: 123552212.
  Aflatoxin B1-exo-8,9-epoxide => Aflatoxin B1exo-8,9-epoxide-GSH. Aflatoxin B1-exo-8,9-epoxide + Glutathione <=> Aflatoxin B1exo-8,9-epoxide-GSH (R09409, EC 2.5.1.18). Catalysed by glutathione S-transferase: 123527591, 123528494, 123528786, 123528787, 123528901, 123529003, 123529042, 123529089, 123529302, 123529399, 123529566, 123529904, 123530109, 123532605, 123533687, 123533773, 123534191, 123534451, 123534469, 123534703, 123534896, 123535246, 123535469, 123537178, 123542572, 123543394, 123548297, 123548298, 123548652, 123549215, 123549780, 123549781, 123550000, 123551380, 123556705, 123558839, 123559587, 123564812; prostaglandin-H2 D-isomerase / glutathione transferase: 123528493, 123529620, 123529881, 123530108, 123530169; glutathione S-transferase kappa 1: 123526324, 128548357; glutathione S-transferase P: 123556194.
  7,12-Dimethylbenz[a]anthracene => 1a,11b-Dihydro-4,9-dimethylbenz[a]anthra[3,4-b]oxirene. 7,12-Dimethylbenz[a]anthracene + Oxygen + NADPH + H+ <=> 1a,11b-Dihydro-4,9-dimethylbenz[a]anthra[3,4-b]oxirene + H2O + NADP+ (R09416, EC 1.14.14.1). Catalysed by cytochrome P450 family 1 subfamily B1: 123544838.
  trans-3,4-Dihydro-3,4-dihydroxy-7,12-dimethylbenz[a]anthracene => (1aalpha,2beta,3alpha,11calpha)-1a,2,3,11c-Tetrahydro-6,11-dimethylbenzo[6,7]phenanthro[3,4-b]oxirene-2,3-diol. trans-3,4-Dihydro-3,4-dihydroxy-7,12-dimethylbenz[a]anthracene + Oxygen + NADPH + H+ <=> (1aalpha,2beta,3alpha,11calpha)-1a,2,3,11c-Tetrahydro-6,11-dimethylbenzo[6,7]phenanthro[3,4-b]oxirene-2,3-diol + H2O + NADP+ (R09418, EC 1.14.14.1). Catalysed by cytochrome P450 family 1 subfamily B1: 123544838.
  4-(N-Nitrosomethylamino)-1-(3-pyridyl)-1-butanone => 4-[(Hydroxymethyl)nitrosoamino]-1-(3-pyridinyl)-1-butanone. 4-(N-Nitrosomethylamino)-1-(3-pyridyl)-1-butanone + Oxygen + NADPH + H+ <=> 4-[(Hydroxymethyl)nitrosoamino]-1-(3-pyridinyl)-1-butanone + H2O + NADP+ (R09421, EC 1.14.14.-). Catalysed by cytochrome P450 family 2 subfamily E1: 123542169.
  7,12-Dimethylbenz[a]anthracene => 7,12-Dimethylbenz[a]anthracene 5,6-oxide. 7,12-Dimethylbenz[a]anthracene + Oxygen + NADPH + H+ <=> 7,12-Dimethylbenz[a]anthracene 5,6-oxide + H2O + NADP+ (R09442, EC 1.14.14.1). Catalysed by cytochrome P450 family 1 subfamily B1: 123544838.
